EMBL GEMs Sphingomonas adhaesiva NBRC 15099: Aromatic Compound degradation
Organism: Sphingomonas adhaesiva NBRC 15099
6 reactions and 6 genes.
The model file names no subsystems; reactions are grouped by the subsystem or pathway that their identifiers have in BiGG, VMH, KEGG or MetaCyc, so a group may be only a fragment of its pathway.

1. 4-hydroxybenzoate--coenzyme A ligase, EC 6.2.1.27
   4-Hydroxybenzoate + ATP + CoA -> AMP + Diphosphate + 4 hydroxybenoyl CoA  (cytosol)
   Genes: WP_066711536.1

2. 4-hydroxybenzoylCoA reducatse
   6 H+ + 4 hydroxybenoyl CoA + Ferredoxin (reduced form 4:2) -> H2O + Benzoyl-CoA + Ferredoxin (oxidized form 4:2)  (cytosol)
   Genes: WP_066710266.1 and WP_066711486.1 and WP_083956899.1

3. Benzoylsuccinyl-CoA thiolase
   CoA + 4 H+ + O-Succinylbenzoyl-CoA <-> Succinyl-CoA + Benzoyl-CoA  (cytosol)

4. Benzyl alcohol dehydrogenase, EC 1.1.1.90
   NAD+ + Benzyl alcohol <-> H+ + NADH + Benzaldehyde  (cytosol)
   Genes: WP_066710425.1 or WP_066711772.1

5. Benzaldehyde dehydrogenase, EC 1.2.1.29
   H2O + NAD+ + Benzaldehyde -> 2 H+ + NADH + Benzoate  (cytosol)

6. Benzoate CoA ligase, EC 6.2.1.25
   ATP + CoA + 4 H+ + Benzoate -> AMP + Diphosphate + Benzoyl-CoA  (cytosol)
   Genes: WP_066711536.1

Genes: WP_066710266.1, WP_066711486.1, WP_083956899.1, WP_066711536.1, WP_066710425.1, WP_066711772.1